Regulated Necrosis

Organism: Xenopus tropicalis
Source: Reactome R-XTR-5218859; GO: programmed necrotic cell death (GO:0097300)

Inferred computationally, by protein orthology, from the curated human pathway; names of forms and residue numbers follow that pathway's proteins.

References, PMID: 24452471, 17431418, 32244433, 23770045, 15711936, 24563506

Part of: Programmed Cell Death
Sub-pathways:
- RIPK1-mediated regulated necrosis
- Pyroptosis

Genes (sub-pathways included) (11): LOC105946938, birc2, casp3.2, cdc37, ctsg, cycs, gsdme, hmgb1, hsp90aa1.2, il1b, mlkl